MapMan bin: Multi-process regulation > Rop-GTPase regulatory system > small GTPase (ROP)
Species: Aquilegia oxysepala
Database: MapMan bin assignment (PLAZA 5.0)
Identifier: 27.4.1
Parent bin: Multi-process regulation > Rop-GTPase regulatory system

Genes assigned to this bin (7):
Aqoxy3G02571, Aqoxy6G02176, Aqoxy373s002, Aqoxy1G00405, Aqoxy3G03056, Aqoxy1G02237, Aqoxy5G01816
